A KEGG organism pathway
Organism: Tahibacter amnicola (Prokaryotes > Bacteria > other Gammaproteobacteria > Tahibacter)
Derived from the reference map by orthology, which does not show that the pathway is active here.

[Reaction sequence 1]
(1) D-Glucose 1-phosphate => dTDP-glucose. dTTP + D-Glucose 1-phosphate <=> Diphosphate + dTDP-glucose (R02328, EC 2.7.7.24). Catalysed by glucose-1-phosphate thymidylyltransferase: rfbA (N4264_20765).
(2) dTDP-glucose => dTDP-4-oxo-6-deoxy-D-glucose. dTDP-glucose <=> dTDP-4-oxo-6-deoxy-D-glucose + H2O (R06513, EC 4.2.1.46). Catalysed by dTDP-glucose 4,6-dehydratase: rfbB (N4264_20770).
(3) dTDP-4-oxo-6-deoxy-D-glucose <=> dTDP-4-dehydro-beta-L-rhamnose (R06514, EC 5.1.3.13). Catalysed by dTDP-4-dehydrorhamnose 3,5-epimerase: rfbC (N4264_20760).
(4) dTDP-4-dehydro-beta-L-rhamnose => dTDP-L-rhamnose. dTDP-L-rhamnose + NADP+ <=> dTDP-4-dehydro-beta-L-rhamnose + NADPH + H+ (R02777, EC 1.1.1.133). Catalysed by dTDP-4-dehydrorhamnose reductase: rfbD (N4264_20755).

[Further reactions]
- D-Glucose 1-phosphate <=> D-Glucose 6-phosphate (R08639, EC 5.4.2.2). Catalysed by phosphomannomutase / phosphoglucomutase: N4264_00965.
- 1D-myo-Inositol 3-phosphate => myo-Inositol. 1D-myo-Inositol 3-phosphate + H2O <=> myo-Inositol + Orthophosphate (R01187, EC 3.1.3.25). Catalysed by myo-inositol-1(or 4)-monophosphatase: N4264_21325.
- D-Glucose => D-Glucose 6-phosphate. ATP + D-Glucose <=> ADP + D-Glucose 6-phosphate (R00299, EC 2.7.1.2). Catalysed by glucokinase: glk (N4264_00230), glk (N4264_04810).

This pathway is Streptomycin biosynthesis - Tahibacter amnicola.
KEGG pathway tamn00521
Class: Metabolism > Biosynthesis of other secondary metabolites

[Modules complete in this genome]
- dTDP-L-Rha biosynthesis, Glc-1P => dTDP-L-Rha (M00793)
